AGORA2 Corynebacterium bouchesdurhonense DSM 100846: Pentose phosphate pathway
Organism: Corynebacterium bouchesdurhonense DSM 100846
15 reactions and 12 genes.

1. Deoxyribokinase (DRBK), EC 2.7.1.15
   ATP + 2-deoxy-D-ribose => 2-deoxy-D-ribose 5-phosphate(2-) + ADP + proton  (cytosol)
   Genes: BN4252_RS01505
   Rhea 30874; KEGG R02750; MetaNetX MNXR97781

2. 2-Deoxy-D-ribose-5-phosphate acetaldehyde-lyase (DRPAr), EC 4.1.2.4
   2-deoxy-D-ribose 5-phosphate(2-) <=> Acetaldehyde + Glyceraldehyde 3-phosphate  (cytosol)
   Genes: BN4252_RS01880
   MetaNetX MNXR50871

3. Transaldolase (TALA), EC 2.2.1.2
   Glyceraldehyde 3-phosphate + Sedoheptulose 7-phosphate <=> D-Erythrose 4-phosphate + D-Fructose 6-phosphate  (cytosol)
   Genes: BN4252_RS03030
   KEGG R01827; MetaNetX MNXR104715

4. Sedoheptulose 1,7-bisphosphate D-glyceraldehyde-3-phosphate-lyase (FBA3), EC 4.1.2.13
   Sedoheptulose 1,7-bisphosphate <=> Dihydroxyacetone phosphate + D-Erythrose 4-phosphate  (cytosol)
   Genes: BN4252_RS00120
   MetaNetX MNXR2186

5. Transketolase (TKT2), EC 2.2.1.1
   D-Erythrose 4-phosphate + D-xylulose 5-phosphate(2-) <=> D-Fructose 6-phosphate + Glyceraldehyde 3-phosphate  (cytosol)
   Genes: BN4252_RS03035
   KEGG R01830; MetaNetX MNXR104869

6. Transketolase (TKT1), EC 2.2.1.1
   alpha-D-Ribose 5-phosphate + D-xylulose 5-phosphate(2-) <=> Glyceraldehyde 3-phosphate + Sedoheptulose 7-phosphate  (cytosol)
   Genes: BN4252_RS03035
   MetaNetX MNXR104868

7. ATPSedoheptulose 7-phosphate 1-phosphotransferase (PFK_3), EC 2.7.1.11
   ATP + Sedoheptulose 7-phosphate => ADP + proton + Sedoheptulose 1,7-bisphosphate  (cytosol)
   Genes: BN4252_RS05580
   MetaNetX MNXR4174

8. Glucose 6-Phosphate Dehydrogenase (G6PDH2r), EC 1.1.1.363, 1.1.1.49
   D-Glucose 6-phosphate + Nicotinamide adenine dinucleotide phosphate <=> 6-phospho-D-glucono-1,5-lactone + proton + Nicotinamide adenine dinucleotide phosphate - reduced  (cytosol)
   Genes: BN4252_RS03025
   Rhea 15844; KEGG R00835; MetaNetX MNXR99907

9. 6-Phosphogluconolactonase (PGL), EC 3.1.1.31
   6-phospho-D-glucono-1,5-lactone + Water => 6-Phospho-D-gluconate + proton  (cytosol)
   Genes: BN4252_RS03015
   Rhea 12559; KEGG R02035; MetaNetX MNXR102539

10. Phosphogluconate Dehydrogenase (GND), EC 1.1.1.351, 1.1.1.44
   6-Phospho-D-gluconate + Nicotinamide adenine dinucleotide phosphate => Carbon dioxide + Nicotinamide adenine dinucleotide phosphate - reduced + D-ribulose 5-phosphate(2-)  (cytosol)
   Genes: BN4252_RS03455 or BN4252_RS03455
   Rhea 10119; KEGG R01528; MetaNetX MNXR100389

11. Ribulose 5-Phosphate 3-Epimerase (RPE), EC 5.1.3.1
   D-ribulose 5-phosphate(2-) <=> D-xylulose 5-phosphate(2-)  (cytosol)
   Genes: BN4252_RS02945
   KEGG R01529; MetaNetX MNXR104083

12. Ribose-5-Phosphate Isomerase (RPI), EC 5.3.1.6
   alpha-D-Ribose 5-phosphate <=> D-ribulose 5-phosphate(2-)  (cytosol)
   Genes: BN4252_RS01785
   MetaNetX MNXR104084

13. phosphogluconate dehydrogenase, NAD-dependent (GND2)
   6-Phospho-D-gluconate + Nicotinamide adenine dinucleotide => Carbon dioxide + Nicotinamide adenine dinucleotide - reduced + D-ribulose 5-phosphate(2-)  (cytosol)
   Genes: BN4252_RS03455
   MetaNetX MNXR22552

14. Ribokinase (RBK), EC 2.7.1.15
   ATP + D-ribose => ADP + proton + alpha-D-Ribose 5-phosphate  (cytosol)
   Genes: BN4252_RS01505
   MetaNetX MNXR103431

15. Phosphoribosylpyrophosphate Synthetase (PRPPS), EC 2.7.6.1
   ATP + alpha-D-Ribose 5-phosphate <=> AMP + proton + 5-Phospho-alpha-D-ribose 1-diphosphate  (cytosol)
   Genes: BN4252_RS10635
   MetaNetX MNXR103215

Genes: BN4252_RS01505, BN4252_RS01880, BN4252_RS00120, BN4252_RS03025, BN4252_RS03455, BN4252_RS05580, BN4252_RS03015, BN4252_RS10635, BN4252_RS02945, BN4252_RS01785, BN4252_RS03030, BN4252_RS03035